Peptidoglycan biosynthesis in Candidatus Vecturithrix granuli

Class: Cell wall biogenesis. Proteins placed by automatic annotation (unreviewed entries).

Member: D-alanine--D-alanine ligase (EC 6.3.2.4). Genes: ddl (U27_02254, A0A0S6W6Z1)
  2 D-alanine + ATP = D-alanyl-D-alanine + ADP + phosphate + H(+) [RHEA:11224]
Member: UDP-N-acetylmuramate dehydrogenase (EC 1.3.1.98). Genes: murB (U27_05408, A0A081C1H9)
  UDP-N-acetyl-alpha-D-muramate + NADP(+) = UDP-N-acetyl-3-O-(1-carboxyvinyl)-alpha-D-glucosamine + NADPH + H(+) [RHEA:12248]
Member: peptidoglycan glycosyltransferase (EC 2.4.99.28). Genes: rodA (U27_03002, A0A081BUN5), mtgA (U27_02355, A0A0S6WB21)
  [GlcNAc-(1->4)-Mur2Ac(oyl-L-Ala-gamma-D-Glu-L-Lys-D-Ala-D-Ala)](n)-di-trans,octa-cis-undecaprenyl diphosphate + beta-D-GlcNAc-(1->4)-Mur2Ac(oyl-L-Ala-gamma-D-Glu-L-Lys-D-Ala-D-Ala)-di-trans,octa-cis-undecaprenyl diphosphate = [GlcNAc-(1->4)-Mur2Ac(oyl-L-Ala-gamma-D-Glu-L-Lys-D-Ala-D-Ala)](n+1)-di-trans,octa-cis-undecaprenyl diphosphate + di-trans,octa-cis-undecaprenyl diphosphate + H(+) [RHEA:23708]
Member: UDP-N-acetylmuramoyl-tripeptide--D-alanyl-D-alanine ligase (EC 6.3.2.10). Genes: murF (U27_02765, A0A081BU01)
  D-alanyl-D-alanine + UDP-N-acetyl-alpha-D-muramoyl-L-alanyl-gamma-D-glutamyl-meso-2,6-diaminopimelate + ATP = UDP-N-acetyl-alpha-D-muramoyl-L-alanyl-gamma-D-glutamyl-meso-2,6-diaminopimeloyl-D-alanyl-D-alanine + ADP + phosphate + H(+) [RHEA:28374]
Member: phospho-N-acetylmuramoyl-pentapeptide-transferase (EC 2.7.8.13). Genes: mraY (U27_02764, A0A081BU00)
  UDP-N-acetyl-alpha-D-muramoyl-L-alanyl-gamma-D-glutamyl-meso-2,6-diaminopimeloyl-D-alanyl-D-alanine + di-trans,octa-cis-undecaprenyl phosphate = di-trans,octa-cis-undecaprenyl diphospho-N-acetyl-alpha-D-muramoyl-L-alanyl-D-glutamyl-meso-2,6-diaminopimeloyl-D-alanyl-D-alanine + UMP [RHEA:28386]
Member: undecaprenyldiphospho-muramoylpentapeptide beta-N-acetylglucosaminyltransferase (EC 2.4.1.227). Genes: murG (U27_00656, A0A081C853), murG (U27_01907, A0A0S6W9R8)
  di-trans,octa-cis-undecaprenyl diphospho-N-acetyl-alpha-D-muramoyl-L-alanyl-D-glutamyl-meso-2,6-diaminopimeloyl-D-alanyl-D-alanine + UDP-N-acetyl-alpha-D-glucosamine = di-trans,octa-cis-undecaprenyl diphospho-[N-acetyl-alpha-D-glucosaminyl-(1->4)]-N-acetyl-alpha-D-muramoyl-L-alanyl-D-glutamyl-meso-2,6-diaminopimeloyl-D-alanyl-D-alanine + UDP + H(+) [RHEA:31227]
Other members. Genes: U27_05350 (A0A081C1C1), U27_06073 (A0A081C3E2), U27_00305 (A0A081C753), murJ (U27_00642, A0A081C839)
